# Fatty acid biosynthesis - Uruburuella testudinis
KEGG pathway ute00061
Organism: Uruburuella testudinis (Prokaryotes > Bacteria > Betaproteobacteria > Uruburuella)
The steps and any description are KEGG's general ones. This genome's genes are matched to them by orthology.
Only part of this genome's gene assignments is listed here.
Class: Metabolism > Lipid metabolism

Fatty acid biosynthesis, elongation (module M00083, complete in this genome)
(1) Acetyl-[acyl-carrier protein] + Malonyl-[acyl-carrier protein] => Acetoacetyl-[acp]. Acetyl-[acyl-carrier protein] + Malonyl-[acyl-carrier protein] <=> Acetoacetyl-[acp] + CO2 + Acyl-carrier protein (R04355, EC 2.3.1.179, 2.3.1.41). Catalysed by 3-oxoacyl-[acyl-carrier-protein] synthase I: LVJ83_06480; 3-oxoacyl-[acyl-carrier-protein] synthase II: LVJ83_06495, fabF (LVJ83_11275).
(2) Acetoacetyl-[acp] <=> (3R)-3-Hydroxybutanoyl-[acyl-carrier protein]. (3R)-3-Hydroxybutanoyl-[acyl-carrier protein] + NADP+ <=> Acetoacetyl-[acp] + NADPH + H+ (R04533, EC 1.1.1.100). Catalysed by 3-oxoacyl-[acyl-carrier protein] reductase: fabG (LVJ83_03430), fabG (LVJ83_06490).
(3) (3R)-3-Hydroxybutanoyl-[acyl-carrier protein] <=> But-2-enoyl-[acyl-carrier protein]. (3R)-3-Hydroxybutanoyl-[acyl-carrier protein] <=> But-2-enoyl-[acyl-carrier protein] + H2O (R04428, EC 4.2.1.59). Catalysed by 3-hydroxyacyl-[acyl-carrier-protein] dehydratase: fabZ (LVJ83_02070).
(4) But-2-enoyl-[acyl-carrier protein] <=> Butyryl-[acp]. Butyryl-[acp] + NAD+ <=> But-2-enoyl-[acyl-carrier protein] + NADH + H+ (R04429, EC 1.3.1.9). Catalysed by enoyl-[acyl-carrier protein] reductase I: fabI (LVJ83_02650); enoyl-[acyl-carrier protein] reductase II: LVJ83_10225. Alternatively: Butyryl-[acp] + NADP+ <=> But-2-enoyl-[acyl-carrier protein] + NADPH + H+ (R04430, EC 1.3.1.10). Catalysed by enoyl-[acyl-carrier protein] reductase I: fabI.
(5) Butyryl-[acp] + Malonyl-[acyl-carrier protein] => 3-Oxohexanoyl-[acp]. Butyryl-[acp] + Malonyl-[acyl-carrier protein] <=> 3-Oxohexanoyl-[acp] + CO2 + Acyl-carrier protein (R04952, EC 2.3.1.179, 2.3.1.41). Catalysed by 3-oxoacyl-[acyl-carrier-protein] synthase I: LVJ83_06480; 3-oxoacyl-[acyl-carrier-protein] synthase II: LVJ83_06495, fabF.
(6) 3-Oxohexanoyl-[acp] <=> (3R)-3-Hydroxyhexanoyl-[acyl-carrier protein]. (3R)-3-Hydroxyhexanoyl-[acyl-carrier protein] + NADP+ <=> 3-Oxohexanoyl-[acp] + NADPH + H+ (R04953, EC 1.1.1.100). Catalysed by 3-oxoacyl-[acyl-carrier protein] reductase: fabG.
(7) (3R)-3-Hydroxyhexanoyl-[acyl-carrier protein] <=> trans-Hex-2-enoyl-[acp]. (3R)-3-Hydroxyhexanoyl-[acyl-carrier protein] <=> trans-Hex-2-enoyl-[acp] + H2O (R04954, EC 4.2.1.59). Catalysed by 3-hydroxyacyl-[acyl-carrier-protein] dehydratase: fabZ.
(8) trans-Hex-2-enoyl-[acp] <=> Hexanoyl-[acp]. Hexanoyl-[acp] + NAD+ <=> trans-Hex-2-enoyl-[acp] + NADH + H+ (R04955, EC 1.3.1.9). Catalysed by enoyl-[acyl-carrier protein] reductase I: fabI; enoyl-[acyl-carrier protein] reductase II: LVJ83_10225. Alternatively: Hexanoyl-[acp] + NADP+ <=> trans-Hex-2-enoyl-[acp] + NADPH + H+ (R04956, EC 1.3.1.10). Catalysed by enoyl-[acyl-carrier protein] reductase I: fabI.
(9) Hexanoyl-[acp] + Malonyl-[acyl-carrier protein] => 3-Oxooctanoyl-[acp]. Hexanoyl-[acp] + Malonyl-[acyl-carrier protein] <=> 3-Oxooctanoyl-[acp] + CO2 + Acyl-carrier protein (R04957, EC 2.3.1.179, 2.3.1.41). Catalysed by 3-oxoacyl-[acyl-carrier-protein] synthase I: LVJ83_06480; 3-oxoacyl-[acyl-carrier-protein] synthase II: LVJ83_06495, fabF.
(10) 3-Oxooctanoyl-[acp] <=> (3R)-3-Hydroxyoctanoyl-[acyl-carrier protein]. (3R)-3-Hydroxyoctanoyl-[acyl-carrier protein] + NADP+ <=> 3-Oxooctanoyl-[acp] + NADPH + H+ (R04536, EC 1.1.1.100). Catalysed by 3-oxoacyl-[acyl-carrier protein] reductase: fabG.
(11) (3R)-3-Hydroxyoctanoyl-[acyl-carrier protein] <=> trans-Oct-2-enoyl-[acp]. (3R)-3-Hydroxyoctanoyl-[acyl-carrier protein] <=> trans-Oct-2-enoyl-[acp] + H2O (R04537, EC 4.2.1.59). Catalysed by 3-hydroxyacyl-[acyl-carrier-protein] dehydratase: fabZ.
(12) trans-Oct-2-enoyl-[acp] <=> Octanoyl-[acp]. Octanoyl-[acp] + NAD+ <=> trans-Oct-2-enoyl-[acp] + NADH + H+ (R04958, EC 1.3.1.9). Catalysed by enoyl-[acyl-carrier protein] reductase I: fabI; enoyl-[acyl-carrier protein] reductase II: LVJ83_10225. Alternatively: Octanoyl-[acp] + NADP+ <=> trans-Oct-2-enoyl-[acp] + NADPH + H+ (R04959, EC 1.3.1.10). Catalysed by enoyl-[acyl-carrier protein] reductase I: fabI.
(13) Octanoyl-[acp] + Malonyl-[acyl-carrier protein] => 3-Oxodecanoyl-[acp]. Octanoyl-[acp] + Malonyl-[acyl-carrier protein] <=> 3-Oxodecanoyl-[acp] + CO2 + Acyl-carrier protein (R04960, EC 2.3.1.179, 2.3.1.41). Catalysed by 3-oxoacyl-[acyl-carrier-protein] synthase I: LVJ83_06480; 3-oxoacyl-[acyl-carrier-protein] synthase II: LVJ83_06495, fabF.
(14) 3-Oxodecanoyl-[acp] <=> (3R)-3-Hydroxydecanoyl-[acyl-carrier protein]. (3R)-3-Hydroxydecanoyl-[acyl-carrier protein] + NADP+ <=> 3-Oxodecanoyl-[acp] + NADPH (R04534, EC 1.1.1.100). Catalysed by 3-oxoacyl-[acyl-carrier protein] reductase: fabG.
(15) (3R)-3-Hydroxydecanoyl-[acyl-carrier protein] <=> trans-Dec-2-enoyl-[acp]. (3R)-3-Hydroxydecanoyl-[acyl-carrier protein] <=> trans-Dec-2-enoyl-[acp] + H2O (R04535, EC 4.2.1.59). Catalysed by 3-hydroxyacyl-[acyl-carrier-protein] dehydratase: fabZ.
(16) trans-Dec-2-enoyl-[acp] <=> Decanoyl-[acp]. Decanoyl-[acp] + NAD+ <=> trans-Dec-2-enoyl-[acp] + NADH + H+ (R04961, EC 1.3.1.9). Catalysed by enoyl-[acyl-carrier protein] reductase I: fabI; enoyl-[acyl-carrier protein] reductase II: LVJ83_10225. Alternatively: Decanoyl-[acp] + NADP+ <=> trans-Dec-2-enoyl-[acp] + NADPH + H+ (R04962, EC 1.3.1.10). Catalysed by enoyl-[acyl-carrier protein] reductase I: fabI.
(17) Decanoyl-[acp] + Malonyl-[acyl-carrier protein] => 3-Oxododecanoyl-[acp]. Decanoyl-[acp] + Malonyl-[acyl-carrier protein] <=> 3-Oxododecanoyl-[acp] + CO2 + Acyl-carrier protein (R04963, EC 2.3.1.179, 2.3.1.41). Catalysed by 3-oxoacyl-[acyl-carrier-protein] synthase I: LVJ83_06480; 3-oxoacyl-[acyl-carrier-protein] synthase II: LVJ83_06495, fabF.
(18) 3-Oxododecanoyl-[acp] <=> (3R)-3-Hydroxydodecanoyl-[acyl-carrier protein]. (3R)-3-Hydroxydodecanoyl-[acyl-carrier protein] + NADP+ <=> 3-Oxododecanoyl-[acp] + NADPH + H+ (R04964, EC 1.1.1.100). Catalysed by 3-oxoacyl-[acyl-carrier protein] reductase: fabG.
(19) (3R)-3-Hydroxydodecanoyl-[acyl-carrier protein] <=> trans-Dodec-2-enoyl-[acp]. (3R)-3-Hydroxydodecanoyl-[acyl-carrier protein] <=> trans-Dodec-2-enoyl-[acp] + H2O (R04965, EC 4.2.1.59). Catalysed by 3-hydroxyacyl-[acyl-carrier-protein] dehydratase: fabZ.
(20) trans-Dodec-2-enoyl-[acp] <=> Dodecanoyl-[acyl-carrier protein]. Dodecanoyl-[acyl-carrier protein] + NAD+ <=> trans-Dodec-2-enoyl-[acp] + NADH + H+ (R04724, EC 1.3.1.9). Catalysed by enoyl-[acyl-carrier protein] reductase I: fabI; enoyl-[acyl-carrier protein] reductase II: LVJ83_10225. Alternatively: Dodecanoyl-[acyl-carrier protein] + NADP+ <=> trans-Dodec-2-enoyl-[acp] + NADPH + H+ (R04725, EC 1.3.1.10). Catalysed by enoyl-[acyl-carrier protein] reductase I: fabI.
(21) Dodecanoyl-[acyl-carrier protein] + Malonyl-[acyl-carrier protein] => 3-Oxotetradecanoyl-[acp]. Dodecanoyl-[acyl-carrier protein] + Malonyl-[acyl-carrier protein] <=> 3-Oxotetradecanoyl-[acp] + CO2 + Acyl-carrier protein (R04726, EC 2.3.1.179, 2.3.1.41). Catalysed by 3-oxoacyl-[acyl-carrier-protein] synthase I: LVJ83_06480; 3-oxoacyl-[acyl-carrier-protein] synthase II: LVJ83_06495, fabF.
(22) 3-Oxotetradecanoyl-[acp] <=> (3R)-3-Hydroxytetradecanoyl-[acyl-carrier protein]. (3R)-3-Hydroxytetradecanoyl-[acyl-carrier protein] + NADP+ <=> 3-Oxotetradecanoyl-[acp] + NADPH + H+ (R04566, EC 1.1.1.100). Catalysed by 3-oxoacyl-[acyl-carrier protein] reductase: fabG.
(23) (3R)-3-Hydroxytetradecanoyl-[acyl-carrier protein] <=> trans-Tetradec-2-enoyl-[acp]. (3R)-3-Hydroxytetradecanoyl-[acyl-carrier protein] <=> trans-Tetradec-2-enoyl-[acp] + H2O (R04568, EC 4.2.1.59). Catalysed by 3-hydroxyacyl-[acyl-carrier-protein] dehydratase: fabZ.
(24) trans-Tetradec-2-enoyl-[acp] <=> Tetradecanoyl-[acp]. Tetradecanoyl-[acp] + NAD+ <=> trans-Tetradec-2-enoyl-[acp] + NADH + H+ (R04966, EC 1.3.1.9). Catalysed by enoyl-[acyl-carrier protein] reductase I: fabI; enoyl-[acyl-carrier protein] reductase II: LVJ83_10225. Alternatively: Tetradecanoyl-[acp] + NADP+ <=> trans-Tetradec-2-enoyl-[acp] + NADPH + H+ (R04967, EC 1.3.1.10). Catalysed by enoyl-[acyl-carrier protein] reductase I: fabI.
(25) Tetradecanoyl-[acp] + Malonyl-[acyl-carrier protein] => 3-Oxohexadecanoyl-[acp]. Tetradecanoyl-[acp] + Malonyl-[acyl-carrier protein] <=> 3-Oxohexadecanoyl-[acp] + CO2 + Acyl-carrier protein (R04968, EC 2.3.1.179, 2.3.1.41). Catalysed by 3-oxoacyl-[acyl-carrier-protein] synthase I: LVJ83_06480; 3-oxoacyl-[acyl-carrier-protein] synthase II: LVJ83_06495, fabF.
(26) 3-Oxohexadecanoyl-[acp] <=> (3R)-3-Hydroxypalmitoyl-[acyl-carrier protein]. (3R)-3-Hydroxypalmitoyl-[acyl-carrier protein] + NADP+ <=> 3-Oxohexadecanoyl-[acp] + NADPH + H+ (R04543, EC 1.1.1.100). Catalysed by 3-oxoacyl-[acyl-carrier protein] reductase: fabG.
(27) (3R)-3-Hydroxypalmitoyl-[acyl-carrier protein] <=> trans-Hexadec-2-enoyl-[acp]. (3R)-3-Hydroxypalmitoyl-[acyl-carrier protein] <=> trans-Hexadec-2-enoyl-[acp] + H2O (R04544, EC 4.2.1.59). Catalysed by 3-hydroxyacyl-[acyl-carrier-protein] dehydratase: fabZ.
(28) trans-Hexadec-2-enoyl-[acp] <=> Hexadecanoyl-[acp]. Hexadecanoyl-[acp] + NAD+ <=> trans-Hexadec-2-enoyl-[acp] + NADH + H+ (R04969, EC 1.3.1.9). Catalysed by enoyl-[acyl-carrier protein] reductase I: fabI; enoyl-[acyl-carrier protein] reductase II: LVJ83_10225. Alternatively: Hexadecanoyl-[acp] + NADP+ <=> trans-Hexadec-2-enoyl-[acp] + NADPH + H+ (R04970, EC 1.3.1.10). Catalysed by enoyl-[acyl-carrier protein] reductase I: fabI.

Fatty acid biosynthesis, initiation (module M00082, complete in this genome)
(1) Acetyl-CoA <=> Malonyl-CoA. ATP + Acetyl-CoA + HCO3- <=> ADP + Orthophosphate + Malonyl-CoA (R00742, EC 6.4.1.2). Catalysed by acetyl-CoA carboxylase, biotin carboxylase subunit: accC (LVJ83_02500); acetyl-CoA carboxylase carboxyl transferase subunit alpha: LVJ83_07145; acetyl-CoA carboxylase carboxyl transferase subunit beta: accD (LVJ83_11530); acetyl-CoA carboxylase biotin carboxyl carrier protein: accB (LVJ83_02505).
(2) Malonyl-CoA => Malonyl-[acyl-carrier protein]. Malonyl-CoA + Acyl-carrier protein <=> CoA + Malonyl-[acyl-carrier protein] (R01626, EC 2.3.1.39). Catalysed by [acyl-carrier-protein] S-malonyltransferase: fabD (LVJ83_03415).
(3) From the substrate of step 1: Acetyl-CoA => Acetyl-[acyl-carrier protein]. Reaction R01624.
(4) Acetyl-[acyl-carrier protein] + Malonyl-[acyl-carrier protein] => Acetoacetyl-[acp]. Reaction R04355 (LVJ83_06480, LVJ83_06495, fabF), as in step 1 of module M00083.
- Alternative to steps 3-4: Acetyl-CoA + Malonyl-[acyl-carrier protein] => Acetoacetyl-[acp]. Acetyl-CoA + Malonyl-[acyl-carrier protein] <=> Acetoacetyl-[acp] + CoA + CO2 (R10707, EC 2.3.1.180). Catalysed by 3-oxoacyl-[acyl-carrier-protein] synthase III: LVJ83_03405.

Further reactions
- Hexadecanoic acid => Palmitoyl-CoA. ATP + Hexadecanoic acid + CoA <=> AMP + Palmitoyl-CoA + Diphosphate (R01280, EC 6.2.1.3). Catalysed by long-chain-fatty-acid---CoA ligase: LVJ83_07715, LVJ83_08870.
- Acyl-[acyl-carrier protein] + Malonyl-[acyl-carrier protein] => 3-Oxoacyl-[acyl-carrier protein]. Acyl-[acyl-carrier protein] + Malonyl-[acyl-carrier protein] <=> 3-Oxoacyl-[acyl-carrier protein] + CO2 + Acyl-carrier protein (R02768, EC 2.3.1.179, 2.3.1.41). Catalysed by 3-oxoacyl-[acyl-carrier-protein] synthase I: LVJ83_06480; 3-oxoacyl-[acyl-carrier-protein] synthase II: LVJ83_06495, fabF.
- 3-Oxoacyl-[acyl-carrier protein] <=> (3R)-3-Hydroxyacyl-[acyl-carrier protein]. (3R)-3-Hydroxyacyl-[acyl-carrier protein] + NADP+ <=> 3-Oxoacyl-[acyl-carrier protein] + NADPH + H+ (R02767, EC 1.1.1.100). Catalysed by 3-oxoacyl-[acyl-carrier protein] reductase: fabG.
- (3R)-3-Hydroxyacyl-[acyl-carrier protein] <=> trans-2,3-Dehydroacyl-[acyl-carrier protein]. (3R)-3-Hydroxyacyl-[acyl-carrier protein] <=> trans-2,3-Dehydroacyl-[acyl-carrier protein] + H2O (R10208, EC 4.2.1.59). Catalysed by 3-hydroxyacyl-[acyl-carrier-protein] dehydratase: fabZ.
- trans-2,3-Dehydroacyl-[acyl-carrier protein] <=> Acyl-[acyl-carrier protein]. Acyl-[acyl-carrier protein] + NAD+ <=> trans-2,3-Dehydroacyl-[acyl-carrier protein] + NADH + H+ (R01403, EC 1.3.1.9). Catalysed by enoyl-[acyl-carrier protein] reductase I: fabI; enoyl-[acyl-carrier protein] reductase II: LVJ83_10225.
- trans-2,3-Dehydroacyl-[acyl-carrier protein] <=> Acyl-[acyl-carrier protein]. Acyl-[acyl-carrier protein] + NADP+ <=> trans-2,3-Dehydroacyl-[acyl-carrier protein] + NADPH + H+ (R01404, EC 1.3.1.10). Catalysed by enoyl-[acyl-carrier protein] reductase I: fabI.
- Hexadecanoyl-[acp] + Malonyl-[acyl-carrier protein] => 3-Oxostearoyl-[acp]. Hexadecanoyl-[acp] + Malonyl-[acyl-carrier protein] <=> 3-Oxostearoyl-[acp] + Acyl-carrier protein + CO2 (R07762, EC 2.3.1.179, 2.3.1.41). Catalysed by 3-oxoacyl-[acyl-carrier-protein] synthase I: LVJ83_06480; 3-oxoacyl-[acyl-carrier-protein] synthase II: LVJ83_06495, fabF.
- 3-Oxostearoyl-[acp] <=> (3R)-3-Hydroxyoctadecanoyl-[acyl-carrier protein]. 3-Oxostearoyl-[acp] + NADPH + H+ <=> (3R)-3-Hydroxyoctadecanoyl-[acyl-carrier protein] + NADP+ (R07763, EC 1.1.1.100). Catalysed by 3-oxoacyl-[acyl-carrier protein] reductase: fabG.
- (3R)-3-Hydroxyoctadecanoyl-[acyl-carrier protein] <=> (2E)-Octadecenoyl-[acp]. (3R)-3-Hydroxyoctadecanoyl-[acyl-carrier protein] <=> (2E)-Octadecenoyl-[acp] + H2O (R07764, EC 2.3.1.-, 4.2.1.-). Catalysed by 3-hydroxyacyl-[acyl-carrier-protein] dehydratase: fabZ.
- (2E)-Octadecenoyl-[acp] <=> Octadecanoyl-[acyl-carrier protein]. (2E)-Octadecenoyl-[acp] + NADH + H+ <=> Octadecanoyl-[acyl-carrier protein] + NAD+ (R07765, EC 1.3.1.9). Catalysed by enoyl-[acyl-carrier protein] reductase I: fabI; enoyl-[acyl-carrier protein] reductase II: LVJ83_10225.
- Long-chain fatty acid => Long-chain acyl-CoA. ATP + Long-chain fatty acid + CoA <=> AMP + Diphosphate + Long-chain acyl-CoA (R00390, EC 6.2.1.3). Catalysed by long-chain-fatty-acid---CoA ligase: LVJ83_07715, LVJ83_08870.

Modules complete in this genome
- beta-Oxidation, acyl-CoA synthesis (M00086)
- Fatty acid biosynthesis, initiation (M00082)
- Fatty acid biosynthesis, elongation (M00083)
